Reactions with no subsystem in Chlamydia psittaci 6BC
Subsystem of EMBL GEMs Chlamydia psittaci 6BC, a genome-scale metabolic model of Chlamydia psittaci 6BC. It holds 5 reactions and 2 genes.

reaction | equation | compartment | EC | gene rule | PMID
LL-diaminopimelate aminotransferase | LL-2,6-Diaminoheptanedioate + 2-Oxoglutarate => L-Glutamate + H+ + H2O + 2,3,4,5-Tetrahydrodipicolinate | cytosol | 2.6.1.83 | G5O_RS06425 [WP_006342927_1] | -
Biomass reaction | 0.000215957 10-Formyltetrahydrofolate + 0.497466 L-Alanine + 0.000215957 S-Adenosyl-L-methionine + 0.286451 L-Arginine + 0.233442 L-Asparagine + 0.233442 L-Aspartate + 52.4155 ATP + 0.00504062 Calcium + 0.00504062 Chloride + 0.000557809 CoA + 9.68419e-05 Co2+ + 0.129292 CTP + 0.000686609 Cu2+ + 0.0886878 L-Cysteine + 0.0253397 DATP + 0.0261638 DCTP + 0.0261638 DGTP + 0.0253397 DTTP + 0.000215957 FAD + 0.00650293 Fe2+ + 0.00756142 Fe3+ + 0.254849 L-Glutamine + 0.254849 L-Glutamate + 0.59329 Glycine + 0.208303 GTP + 47.0666 H2O + 0.0917461 L-Histidine + 0.281354 L-Isoleucine + 0.189029 Potassium + 0.436303 L-Leucine + 0.332324 L-Lysine + 0.148832 L-Methionine + 0.00840103 Magnesium + 0.000215957 5,10-Methylenetetrahydrofolate + 0.000669178 Mn2+ + 9.68419e-05 Menaquinol 8 + 0.00177318 NAD+ + 0.000432883 NADP+ + 0.179414 L-Phenylalanine + 0.214074 L-Proline + 0.000215957 Pyridoxal 5'-phosphate + 0.000215957 Riboflavin + 0.208977 L-Serine + 0.004201 Sulfate + 0.000215957 5,6,7,8-Tetrahydrofolate + 0.000215957 Thiamine diphosphate + 0.245675 L-Threonine + 0.0550478 L-Tryptophan + 0.133541 L-Tyrosine + 0.0968419 Undecaprenyl-diphospho-N-acetylmuramoyl-(N-acetylglucosamine)-L-ala-D-glu-meso-2,6-diaminopimeloyl-D-ala-D-ala + 0.139553 UTP + 0.409798 L-Valine + 0.000330231 Zinc => 52.2462 ADP + 52.2462 H+ + 52.242 Phosphate + 0.749462 Diphosphate | cytosol | - | - | -
3-ketoacyl-CoA thiolase | 3-Oxododecanoyl-CoA + CoA => Acetyl-CoA + Decanoyl-CoA (n-C10:0CoA) | cytosol | 2.3.1.9 | - | -
Phosphoglycerate kinase | 3-Phospho-D-glyceroyl phosphate + ADP <=> 3-Phospho-D-glycerate + ATP | cytosol | - | G5O_RS05475 [WP_013462582_1] | -
SCYSSL | 2 Reduced glutathione + S-Sulfo-L-cysteine <=> L-Cysteine + Oxidized glutathione + H+ + Sulfite | cytosol | - | - | -

Genes: G5O_RS06425, G5O_RS05475